Organism: Aeromicrobium yanjiei. Proteins placed by automatic annotation (unreviewed entries).

Sub-pathway: N(2)-acetyl-L-ornithine from L-glutamate
Step 1 of 4: amino-acid N-acetyltransferase (EC 2.3.1.1); glutamate N-acetyltransferase (EC 2.3.1.35). Genes: argJ (GEV26_09965, A0A5Q2MEV1)
  L-glutamate + acetyl-CoA = N-acetyl-L-glutamate + CoA + H(+) [RHEA:24292]
  N(2)-acetyl-L-ornithine + L-glutamate = N-acetyl-L-glutamate + L-ornithine [RHEA:15349]
Step 2 of 4: acetylglutamate kinase (EC 2.7.2.8). Genes: argB (GEV26_09960, A0A5Q2MKQ2)
  N-acetyl-L-glutamate + ATP = N-acetyl-L-glutamyl 5-phosphate + ADP [RHEA:14629]
Step 3 of 4: N-acetyl-gamma-glutamyl-phosphate reductase (EC 1.2.1.38). Genes: argC (GEV26_09970, A0A5Q2MG87)
  N-acetyl-L-glutamate 5-semialdehyde + phosphate + NADP(+) = N-acetyl-L-glutamyl 5-phosphate + NADPH + H(+) [RHEA:21588]
Step 4 of 4: acetylornithine transaminase (EC 2.6.1.11). Genes: argD (GEV26_09955, A0A5Q2MML9)
  N(2)-acetyl-L-ornithine + 2-oxoglutarate = N-acetyl-L-glutamate 5-semialdehyde + L-glutamate [RHEA:18049]

Sub-pathway: carbamoyl phosphate from bicarbonate
Step 1 of 1: carbamoyl-phosphate synthase (glutamine-hydrolyzing) (EC 6.3.5.5). Genes: carA (GEV26_10140, A0A5Q2MIS9)
  hydrogencarbonate + L-glutamine + 2 ATP + H2O = carbamoyl phosphate + L-glutamate + 2 ADP + phosphate + 2 H(+) [RHEA:18633]
  L-glutamine + H2O = L-glutamate + NH4(+) [RHEA:15889]
Step 1 of 1: carbamoyl-phosphate synthase (glutamine-hydrolyzing) (EC 6.3.5.5); carbamoyl-phosphate synthase (ammonia) (EC 6.3.4.16). Genes: carB (GEV26_10135, A0A5Q2MGB4)
  hydrogencarbonate + L-glutamine + 2 ATP + H2O = carbamoyl phosphate + L-glutamate + 2 ADP + phosphate + 2 H(+) [RHEA:18633]
  hydrogencarbonate + NH4(+) + 2 ATP = carbamoyl phosphate + 2 ADP + phosphate + 2 H(+) [RHEA:18029]

Sub-pathway: L-arginine from L-ornithine and carbamoyl phosphate
Step 2 of 3: argininosuccinate synthase (EC 6.3.4.5). Genes: argG (GEV26_09975, A0A5Q2MIQ5)
  L-citrulline + L-aspartate + ATP = 2-(N(omega)-L-arginino)succinate + AMP + diphosphate + H(+) [RHEA:10932]
Step 3 of 3: argininosuccinate lyase (EC 4.3.2.1). Genes: argH (GEV26_09940, A0A5Q2MKS9)
  2-(N(omega)-L-arginino)succinate = fumarate + L-arginine [RHEA:24020]

Not placed at a step:
Other members. Genes: argR (GEV26_09945, A0A5Q2MIX5)

Pathway: L-arginine biosynthesis (amino-acid biosynthesis) in Aeromicrobium yanjiei.
